Sulfur metabolism in unclassified Ruminococcaceae (metagenomic species pangenome msp_0393)
Subsystem of Gut microbiome atlas model msp_0393, a genome-scale metabolic model of unclassified Ruminococcaceae (metagenomic species pangenome msp_0393). It holds 5 reactions.
The model file names no subsystems; reactions are grouped by the subsystem or pathway that their identifiers have in BiGG, VMH, KEGG or MetaCyc, so a group may be only a fragment of its pathway.

reaction | equation | compartment | EC | gene rule | PMID
3'-Phospho-5'-adenylyl sulfate 3'(2')-phosphohydrolase | H2O + 3-phosphoadenylylsulfate => Phosphate + H+ + APS | cytosol | 3.1.3.7 | - | -
adenosine 3',5'-bisphosphate,sulfite:oxidized-thioredoxin oxidoreductase | 3-phosphoadenylylsulfate + trdrd => Adenosine 3-5-bisphosphate + Sulfite + trdox | cytosol | 1.8.4.8 | - | -
Sulfite:oxygen oxidoreductase | H2O + O2 + Sulfite => H2O2 + Sulfate + H+ | cytosol | 1.8.3.1 | - | -
hydrogen-sulfide:NADP+ oxidoreductase | 3 NADPH + 4 H+ + Sulfite => 3 H2O + 3 NADP + H2S | cytosol | 1.8.1.2, 1.8.2.2 | - | -
thiosulfate:cyanide sulfurtranserase | Sulfite + Thiocyanate => HCN + H2S2O3 | cytosol | 2.8.1.1 | - | -